5-phospho-alpha-D-ribose 1-diphosphate biosynthesis in Aedoeadaptatus coxii

Class: Metabolic intermediate biosynthesis. Proteins placed by automatic annotation (unreviewed entries).

Sub-pathway: 5-phospho-alpha-D-ribose 1-diphosphate from D-ribose 5-phosphate (route I)
Step 1 of 1: ribose-phosphate diphosphokinase (EC 2.7.6.1). Genes: prs (HMPREF1863_00772, A0A134AH41)
  D-ribose 5-phosphate + ATP = 5-phospho-alpha-D-ribose 1-diphosphate + AMP + H(+) [RHEA:15609]
